EMBL GEMs Halomonas desiderata SP1: Valine, leucine, and isoleucine metabolism
Organism: Halomonas desiderata SP1
21 reactions and 22 genes.
The model file names no subsystems; reactions are grouped by the subsystem or pathway that their identifiers have in BiGG, VMH, KEGG or MetaCyc, so a group may be only a fragment of its pathway.

reaction | equation | compartment | EC | gene rule | PMID
3HBCOAHL: 3-hydroxyisobutyryl-CoA hydrolase | H2O + (S)-3-Hydroxyisobutyryl-CoA => CoA + H+ + 3-Hydroxy-2-methylpropanoate | cytosol | 3.1.2.4 | WP_086509903.1 | -
HIBDkt: 3-hydroxyisobutyrate dehydrogenase | NAD+ + 3-Hydroxy-2-methylpropanoate => H+ + NADH + (S)-Methylmalonate semialdehyde | cytosol | 1.1.1.35 | mmsB | -
ACLS: Acetolactate synthase | H+ + 2 Pyruvate => (S)-2-Acetolactate + CO2 | cytosol | 2.2.1.6 | ilvN and C4S71_RS20100 | -
KARA1: Ketol-acid reductoisomerase (2,3-dihydroxy-3-methylbutanoate) | (R)-2,3-Dihydroxy-3-methylbutanoate + NADP+ <=> (S)-2-Acetolactate + H+ + NADPH | cytosol | 1.1.1.86 | ilvC | -
ACOADH2: Acyl CoA dehydrogenase  isobutyryl CoA | O2 + 2 Isobutyryl-CoA => 2 H2O + 2 2-Methylprop-2-enoyl-CoA | cytosol | 1.3.99.2 | C4S71_RS00430 | -
DHAD1: Dihydroxy-acid dehydratase (2,3-dihydroxy-3-methylbutanoate) | (R)-2,3-Dihydroxy-3-methylbutanoate => 3-Methyl-2-oxobutanoate + H2O | cytosol | 4.2.1.9 | WP_086508318.1 or C4S71_RS03755 or WP_086509434.1 or C4S71_RS09265 or WP_086511017.1 | -
IPPS: 2-isopropylmalate synthase | 3-Methyl-2-oxobutanoate + Acetyl-CoA + H2O => 3-Carboxy-3-hydroxy-4-methylpentanoate + CoA + H+ | cytosol | 2.3.3.13 | - | -
IPPMIb: 2-isopropylmalate hydratase | 2-Isopropylmaleate + H2O <=> 3-Carboxy-3-hydroxy-4-methylpentanoate | cytosol | 4.2.1.33 | WP_086508303.1 or (WP_086508302.1 and WP_086508303.1) or (WP_086508765.1 and WP_086508766.1) | -
VALDHr: Valine dehydrogenase | H2O + NAD+ + L-Valine <=> 3-Methyl-2-oxobutanoate + H+ + NADH + Ammonium | cytosol | 1.4.1.23, 1.4.1.9 | C4S71_RS01780 | -
VALTA: Valine transaminase | 2-Oxoglutarate + L-Valine <=> 3-Methyl-2-oxobutanoate + L-Glutamate | cytosol | 2.6.1.6 | C4S71_RS10190 or WP_086511983.1 | -
ILETA: Isoleucine transaminase | 2-Oxoglutarate + L-Isoleucine <=> (S)-3-Methyl-2-oxopentanoate + L-Glutamate | cytosol | 2.6.1.42 | C4S71_RS10190 or WP_086511983.1 | -
LEUTA: Leucine transaminase | 2-Oxoglutarate + L-Leucine <=> 4-Methyl-2-oxopentanoate + L-Glutamate | cytosol | 2.6.1.67 | C4S71_RS10190 | -
LEUTAi: Leucine transaminase (irreversible) | 4-Methyl-2-oxopentanoate + L-Glutamate => 2-Oxoglutarate + L-Leucine | cytosol | 2.6.1.67 | WP_086511983.1 | -
LLEUDr: L leucine dehydrogenase | H2O + L-Leucine + NAD+ <=> 4-Methyl-2-oxopentanoate + H+ + NADH + Ammonium | cytosol | 1.4.1.9 | C4S71_RS01780 | -
IPMD: 3-isopropylmalate dehydrogenase | 3-Carboxy-2-hydroxy-4-methylpentanoate + NAD+ => 3-Carboxy-4-methyl-2-oxopentanoate + H+ + NADH | cytosol | 1.1.1.85 | WP_086508767.1 | -
OMCDC: 2-Oxo-4-methyl-3-carboxypentanoate decarboxylation | 3-Carboxy-4-methyl-2-oxopentanoate + H+ => 4-Methyl-2-oxopentanoate + CO2 | cytosol | 1.1.1.85 | none (spontaneous) | -
IPPMIa: 3-isopropylmalate dehydratase | 3-Carboxy-2-hydroxy-4-methylpentanoate <=> 2-Isopropylmaleate + H2O | cytosol | 4.2.1.33 | WP_086508303.1 or (WP_086508302.1 and WP_086508303.1) or (WP_086508765.1 and WP_086508766.1) | -
THRD_L: L-threonine deaminase | L-Threonine => 2-Oxobutanoate + Ammonium | cytosol | 4.3.1.19 | WP_086510078.1 or WP_086510351.1 or WP_086511696.1 | -
ACHBS: 2-aceto-2-hydroxybutanoate synthase | 2-Oxobutanoate + H+ + Pyruvate => (S)-2-Aceto-2-hydroxybutanoate + CO2 | cytosol | 2.2.1.6 | ilvN and C4S71_RS20100 | -
KARA2: Ketol-acid reductoisomerase (2-Acetolactate) | (S)-2-Aceto-2-hydroxybutanoate + H+ + NADPH <=> (R)-2,3-Dihydroxy-3-methylpentanoate + NADP+ | cytosol | 1.1.1.86 | ilvC | -
DHAD2: Dihydroxy-acid dehydratase (2,3-dihydroxy-3-methylpentanoate) | (R)-2,3-Dihydroxy-3-methylpentanoate => (S)-3-Methyl-2-oxopentanoate + H2O | cytosol | 4.2.1.9 | WP_086508318.1 or C4S71_RS03755 or WP_086509434.1 or C4S71_RS09265 or WP_086511017.1 | -